Transport, extracellular in Mus musculus (part 1 of 7)
Subsystem of MMR (Mouse-GEM), a genome-scale metabolic model of Mus musculus. It holds 1594 reactions and 297 genes.

reaction | equation | compartment | EC | gene rule | PMID
HMR_0029 | activation-ppara [cytosol] -> activation-ppara [extracellular] | several | - | Abca1 or Abcb4 or Agt or Angptl4 or Apoa1 or Apoa2 or Apoa5 or Cd36 or Ccn2 | -
HMR_1853 | 2 ATP [cytosol] + chenodiol [cytosol] + 2 H2O [cytosol] -> 2 ADP [cytosol] + chenodiol [extracellular] + 2 Pi [cytosol] | several | - | Abcc1 or Abcc2 | -
HMR_1857 | 2 ATP [peroxisome] + 2 H2O [peroxisome] + taurocholate [peroxisome] -> 2 ADP [peroxisome] + 2 Pi [peroxisome] + taurocholate [extracellular] | several | - | - | -
HMR_1855 | Na+ [extracellular] + taurocholate [extracellular] -> Na+ [cytosol] + taurocholate [cytosol] | several | - | - | -
HMR_1856 | 2 ATP [cytosol] + 2 H2O [cytosol] + taurocholate [cytosol] -> 2 ADP [cytosol] + 2 Pi [cytosol] + taurocholate [extracellular] | several | - | - | -
HMR_1878 | HCO3- [cytosol] + taurocholate [extracellular] -> HCO3- [extracellular] + taurocholate [cytosol] | several | - | Slco1a5 or Slco1b2 or Slco4a1 | -
HMR_1898 | glutathionyl-leukotriene C4 [cytosol] + HCO3- [cytosol] + noradrenaline [extracellular] <-> glutathionyl-leukotriene C4 [extracellular] + HCO3- [extracellular] + noradrenaline [cytosol] | several | - | Slc7a9 or Slco1a5 or Slco1b2 | -
HMR_1901 | glutathionyl-leukotriene C4 [cytosol] + HCO3- [cytosol] + serotonin [extracellular] <-> glutathionyl-leukotriene C4 [extracellular] + HCO3- [extracellular] + serotonin [cytosol] | several | - | Slc7a9 or Slco1a5 or Slco1b2 | -
HMR_1904 | acetylcholine [extracellular] + glutathionyl-leukotriene C4 [cytosol] + HCO3- [cytosol] <-> acetylcholine [cytosol] + glutathionyl-leukotriene C4 [extracellular] + HCO3- [extracellular] | several | - | Slc7a9 or Slco1a5 or Slco1b2 | -
HMR_1905 | acetylcholine [extracellular] + HCO3- [cytosol] + S-glutathionyl-2-4-dinitrobenzene [cytosol] <-> acetylcholine [cytosol] + HCO3- [extracellular] + S-glutathionyl-2-4-dinitrobenzene [extracellular] | several | - | Slc7a9 or Slco1a5 or Slco1b2 | -
HMR_1906 | acetylcholine [extracellular] + HCO3- [cytosol] + S-glutathionyl-ethacrynic acid [cytosol] <-> acetylcholine [cytosol] + HCO3- [extracellular] + S-glutathionyl-ethacrynic acid [extracellular] | several | - | Slc7a9 or Slco1a5 or Slco1b2 | -
HMR_6216 | acetylcholine [extracellular] + GSH [cytosol] + HCO3- [cytosol] <-> acetylcholine [cytosol] + GSH [extracellular] + HCO3- [extracellular] | several | - | Slco1a5 | -
HMR_6245 | acetylcholine [cytosol] <-> acetylcholine [extracellular] | several | - | Slc22a1 or Slc22a2 or Slc22a3 | -
HMR_7681 | 3 acetylcholine [cytosol] + 2 ATP [cytosol] + 2 H2O [cytosol] -> 3 acetylcholine [extracellular] + 2 ADP [cytosol] + 2 Pi [cytosol] | several | - | Slc18a3 | -
HMR_4436 | GSH [cytosol] + HCO3- [cytosol] + histamine [extracellular] <-> GSH [extracellular] + HCO3- [extracellular] + histamine [cytosol] | several | - | - | -
HMR_6060 | GSH [cytosol] + HCO3- [cytosol] + lithocholate [extracellular] <-> GSH [extracellular] + HCO3- [extracellular] + lithocholate [cytosol] | several | - | Slco1a5 | -
HMR_6061 | GSH [cytosol] + HCO3- [cytosol] + taurolithocholate [extracellular] <-> GSH [extracellular] + HCO3- [extracellular] + taurolithocholate [cytosol] | several | - | Slco1a5 | -
HMR_6062 | glycolithocholate [extracellular] + GSH [cytosol] + HCO3- [cytosol] <-> glycolithocholate [cytosol] + GSH [extracellular] + HCO3- [extracellular] | several | - | Slco1a5 | -
HMR_6074 | glutathionyl-leukotriene C4 [cytosol] + glycolithocholate [extracellular] + HCO3- [cytosol] <-> glutathionyl-leukotriene C4 [extracellular] + glycolithocholate [cytosol] + HCO3- [extracellular] | several | - | Slco1a5 | -
HMR_1907 | dopamine [extracellular] + glutathionyl-leukotriene C4 [cytosol] + HCO3- [cytosol] <-> dopamine [cytosol] + glutathionyl-leukotriene C4 [extracellular] + HCO3- [extracellular] | several | - | Slc7a9 or Slco1a5 or Slco1b2 | -
HMR_1908 | dopamine [extracellular] + HCO3- [cytosol] + S-glutathionyl-2-4-dinitrobenzene [cytosol] <-> dopamine [cytosol] + HCO3- [extracellular] + S-glutathionyl-2-4-dinitrobenzene [extracellular] | several | - | Slc7a9 or Slco1a5 or Slco1b2 | -
HMR_1909 | dopamine [extracellular] + HCO3- [cytosol] + S-glutathionyl-ethacrynic acid [cytosol] <-> dopamine [cytosol] + HCO3- [extracellular] + S-glutathionyl-ethacrynic acid [extracellular] | several | - | Slc7a9 or Slco1a5 or Slco1b2 | -
HMR_6217 | dopamine [extracellular] + GSH [cytosol] + HCO3- [cytosol] <-> dopamine [cytosol] + GSH [extracellular] + HCO3- [extracellular] | several | - | Slco1a5 | -
HMR_6732 | dopamine [cytosol] <-> dopamine [extracellular] | several | - | Slc22a1 or Slc22a2 or Slc22a3 or Slc29a4 | -
HMR_6733 | dopamine [extracellular] + 2 Na+ [extracellular] -> dopamine [cytosol] + 2 Na+ [cytosol] | several | - | Slc6a2 or Slc6a3 | -
HMR_7636 | 2 ATP [cytosol] + 3 dopamine [cytosol] + 2 H2O [cytosol] -> 2 ADP [cytosol] + 3 dopamine [extracellular] + 2 Pi [cytosol] | several | - | Slc18a1 or Slc18a2 | -
HMR 9614 | dopamine [extracellular] + Na+ [extracellular] -> dopamine [cytosol] + Na+ [cytosol] | several | - | Slc6a3 | -
HMR_6063 | GSH [cytosol] + HCO3- [cytosol] + ursodeoxycholate [extracellular] <-> GSH [extracellular] + HCO3- [extracellular] + ursodeoxycholate [cytosol] | several | - | Slco1a5 | -
HMR_6064 | GSH [cytosol] + HCO3- [cytosol] + tauroursodeoxycholate [extracellular] <-> GSH [extracellular] + HCO3- [extracellular] + tauroursodeoxycholate [cytosol] | several | - | Slco1a5 | -
HMR_6065 | glycoursodeoxycholate [extracellular] + GSH [cytosol] + HCO3- [cytosol] <-> glycoursodeoxycholate [cytosol] + GSH [extracellular] + HCO3- [extracellular] | several | - | Slco1a5 | -
HMR_6083 | glutathionyl-leukotriene C4 [cytosol] + glycoursodeoxycholate [extracellular] + HCO3- [cytosol] <-> glutathionyl-leukotriene C4 [extracellular] + glycoursodeoxycholate [cytosol] + HCO3- [extracellular] | several | - | Slco1a5 | -
HMR_4433 | glutathionyl-leukotriene C4 [cytosol] + HCO3- [cytosol] + histamine [extracellular] <-> glutathionyl-leukotriene C4 [extracellular] + HCO3- [extracellular] + histamine [cytosol] | several | - | - | -
HMR_6068 | glutathionyl-leukotriene C4 [cytosol] + HCO3- [cytosol] + lithocholate [extracellular] <-> glutathionyl-leukotriene C4 [extracellular] + HCO3- [extracellular] + lithocholate [cytosol] | several | - | Slco1a5 | -
HMR_6071 | glutathionyl-leukotriene C4 [cytosol] + HCO3- [cytosol] + taurolithocholate [extracellular] <-> glutathionyl-leukotriene C4 [extracellular] + HCO3- [extracellular] + taurolithocholate [cytosol] | several | - | Slco1a5 | -
HMR_6077 | glutathionyl-leukotriene C4 [cytosol] + HCO3- [cytosol] + ursodeoxycholate [extracellular] <-> glutathionyl-leukotriene C4 [extracellular] + HCO3- [extracellular] + ursodeoxycholate [cytosol] | several | - | Slco1a5 | -
HMR_6080 | glutathionyl-leukotriene C4 [cytosol] + HCO3- [cytosol] + tauroursodeoxycholate [extracellular] <-> glutathionyl-leukotriene C4 [extracellular] + HCO3- [extracellular] + tauroursodeoxycholate [cytosol] | several | - | Slco1a5 | -
HMR_6086 | glutathionyl-leukotriene C4 [cytosol] + HCO3- [cytosol] + sulfoglycolithocholate [extracellular] <-> glutathionyl-leukotriene C4 [extracellular] + HCO3- [extracellular] + sulfoglycolithocholate [cytosol] | several | - | Slco1a5 | -
HMR_6089 | glutathionyl-leukotriene C4 [cytosol] + HCO3- [cytosol] + sulfotaurolithocholate [extracellular] <-> glutathionyl-leukotriene C4 [extracellular] + HCO3- [extracellular] + sulfotaurolithocholate [cytosol] | several | - | Slco1a5 | -
HMR_6092 | glutathionyl-leukotriene C4 [cytosol] + HCO3- [cytosol] + sulfochenodeoxycholate [extracellular] <-> glutathionyl-leukotriene C4 [extracellular] + HCO3- [extracellular] + sulfochenodeoxycholate [cytosol] | several | - | Slco1a5 | -
HMR_6108 | bilirubin [extracellular] + glutathionyl-leukotriene C4 [cytosol] + HCO3- [cytosol] <-> bilirubin [cytosol] + glutathionyl-leukotriene C4 [extracellular] + HCO3- [extracellular] | several | - | Slco1a5 | -
HMR_6095 | bilirubin [extracellular] + GSH [cytosol] + HCO3- [cytosol] <-> bilirubin [cytosol] + GSH [extracellular] + HCO3- [extracellular] | several | - | Slco1a5 | -
HMR_6109 | bilirubin [extracellular] + HCO3- [cytosol] + S-glutathionyl-2-4-dinitrobenzene [cytosol] <-> bilirubin [cytosol] + HCO3- [extracellular] + S-glutathionyl-2-4-dinitrobenzene [extracellular] | several | - | Slco1a5 | -
HMR_6110 | bilirubin [extracellular] + HCO3- [cytosol] + S-glutathionyl-ethacrynic acid [cytosol] <-> bilirubin [cytosol] + HCO3- [extracellular] + S-glutathionyl-ethacrynic acid [extracellular] | several | - | Slco1a5 | -
HMR_1899 | HCO3- [cytosol] + noradrenaline [extracellular] + S-glutathionyl-2-4-dinitrobenzene [cytosol] <-> HCO3- [extracellular] + noradrenaline [cytosol] + S-glutathionyl-2-4-dinitrobenzene [extracellular] | several | - | Slc7a9 or Slco1a5 or Slco1b2 | -
HMR_1900 | HCO3- [cytosol] + noradrenaline [extracellular] + S-glutathionyl-ethacrynic acid [cytosol] <-> HCO3- [extracellular] + noradrenaline [cytosol] + S-glutathionyl-ethacrynic acid [extracellular] | several | - | Slc7a9 or Slco1a5 or Slco1b2 | -
HMR_1902 | HCO3- [cytosol] + serotonin [extracellular] + S-glutathionyl-2-4-dinitrobenzene [cytosol] <-> HCO3- [extracellular] + serotonin [cytosol] + S-glutathionyl-2-4-dinitrobenzene [extracellular] | several | - | Slc7a9 or Slco1a5 or Slco1b2 | -
HMR_1903 | HCO3- [cytosol] + serotonin [extracellular] + S-glutathionyl-ethacrynic acid [cytosol] <-> HCO3- [extracellular] + serotonin [cytosol] + S-glutathionyl-ethacrynic acid [extracellular] | several | - | Slc7a9 or Slco1a5 or Slco1b2 | -
HMR_4434 | HCO3- [cytosol] + histamine [extracellular] + S-glutathionyl-2-4-dinitrobenzene [cytosol] <-> HCO3- [extracellular] + histamine [cytosol] + S-glutathionyl-2-4-dinitrobenzene [extracellular] | several | - | - | -
HMR_4435 | HCO3- [cytosol] + histamine [extracellular] + S-glutathionyl-ethacrynic acid [cytosol] <-> HCO3- [extracellular] + histamine [cytosol] + S-glutathionyl-ethacrynic acid [extracellular] | several | - | - | -
HMR_6066 | GSH [cytosol] + HCO3- [cytosol] + sulfoglycolithocholate [extracellular] <-> GSH [extracellular] + HCO3- [extracellular] + sulfoglycolithocholate [cytosol] | several | - | Slco1a5 | -
HMR_6067 | GSH [cytosol] + HCO3- [cytosol] + sulfotaurolithocholate [extracellular] <-> GSH [extracellular] + HCO3- [extracellular] + sulfotaurolithocholate [cytosol] | several | - | Slco1a5 | -
HMR_6097 | GSH [cytosol] + HCO3- [cytosol] + thyroxine [extracellular] <-> GSH [extracellular] + HCO3- [extracellular] + thyroxine [cytosol] | several | - | Slco1a5 | -
HMR_6099 | GSH [cytosol] + HCO3- [cytosol] + triiodothyronine [extracellular] <-> GSH [extracellular] + HCO3- [extracellular] + triiodothyronine [cytosol] | several | - | Slco1a5 | -
HMR_6100 | GSH [cytosol] + HCO3- [cytosol] + reverse triiodthyronine [extracellular] <-> GSH [extracellular] + HCO3- [extracellular] + reverse triiodthyronine [cytosol] | several | - | Slco1a5 | -
HMR_6102 | GSH [cytosol] + HCO3- [cytosol] + prostaglandin E2 [extracellular] <-> GSH [extracellular] + HCO3- [extracellular] + prostaglandin E2 [cytosol] | several | - | Slco1a5 | -
HMR_6103 | GSH [cytosol] + HCO3- [cytosol] + leukotriene C4 [extracellular] <-> GSH [extracellular] + HCO3- [extracellular] + leukotriene C4 [cytosol] | several | - | Slco1b2 | -
HMR_6104 | bilirubin-bisglucuronoside [extracellular] + GSH [cytosol] + HCO3- [cytosol] <-> bilirubin-bisglucuronoside [cytosol] + GSH [extracellular] + HCO3- [extracellular] | several | - | Slco1b2 | -
HMR_6136 | bilirubin-bisglucuronoside [extracellular] + glutathionyl-leukotriene C4 [cytosol] + HCO3- [cytosol] <-> bilirubin-bisglucuronoside [cytosol] + glutathionyl-leukotriene C4 [extracellular] + HCO3- [extracellular] | several | - | Slco1b2 | -
HMR_6137 | bilirubin-bisglucuronoside [extracellular] + HCO3- [cytosol] + S-glutathionyl-2-4-dinitrobenzene [cytosol] <-> bilirubin-bisglucuronoside [cytosol] + HCO3- [extracellular] + S-glutathionyl-2-4-dinitrobenzene [extracellular] | several | - | Slco1b2 | -
HMR_6138 | bilirubin-bisglucuronoside [extracellular] + HCO3- [cytosol] + S-glutathionyl-ethacrynic acid [cytosol] <-> bilirubin-bisglucuronoside [cytosol] + HCO3- [extracellular] + S-glutathionyl-ethacrynic acid [extracellular] | several | - | Slco1b2 | -
HMR_6250 | bilirubin-bisglucuronoside [cytosol] <-> bilirubin-bisglucuronoside [extracellular] | several | - | - | -
HMR_8631 | bilirubin-bisglucuronoside [extracellular] + HCO3- [cytosol] -> bilirubin-bisglucuronoside [cytosol] + HCO3- [extracellular] | several | - | Slco1b2 | -
HMR_6069 | HCO3- [cytosol] + lithocholate [extracellular] + S-glutathionyl-2-4-dinitrobenzene [cytosol] <-> HCO3- [extracellular] + lithocholate [cytosol] + S-glutathionyl-2-4-dinitrobenzene [extracellular] | several | - | Slco1a5 | -
HMR_6070 | HCO3- [cytosol] + lithocholate [extracellular] + S-glutathionyl-ethacrynic acid [cytosol] <-> HCO3- [extracellular] + lithocholate [cytosol] + S-glutathionyl-ethacrynic acid [extracellular] | several | - | Slco1a5 | -
HMR_6072 | HCO3- [cytosol] + S-glutathionyl-2-4-dinitrobenzene [cytosol] + taurolithocholate [extracellular] <-> HCO3- [extracellular] + S-glutathionyl-2-4-dinitrobenzene [extracellular] + taurolithocholate [cytosol] | several | - | Slco1a5 | -
HMR_6073 | HCO3- [cytosol] + S-glutathionyl-ethacrynic acid [cytosol] + taurolithocholate [extracellular] <-> HCO3- [extracellular] + S-glutathionyl-ethacrynic acid [extracellular] + taurolithocholate [cytosol] | several | - | Slco1a5 | -
HMR_6075 | glycolithocholate [extracellular] + HCO3- [cytosol] + S-glutathionyl-2-4-dinitrobenzene [cytosol] <-> glycolithocholate [cytosol] + HCO3- [extracellular] + S-glutathionyl-2-4-dinitrobenzene [extracellular] | several | - | Slco1a5 | -
HMR_6076 | glycolithocholate [extracellular] + HCO3- [cytosol] + S-glutathionyl-ethacrynic acid [cytosol] <-> glycolithocholate [cytosol] + HCO3- [extracellular] + S-glutathionyl-ethacrynic acid [extracellular] | several | - | Slco1a5 | -
HMR_6078 | HCO3- [cytosol] + S-glutathionyl-2-4-dinitrobenzene [cytosol] + ursodeoxycholate [extracellular] <-> HCO3- [extracellular] + S-glutathionyl-2-4-dinitrobenzene [extracellular] + ursodeoxycholate [cytosol] | several | - | Slco1a5 | -
HMR_6079 | HCO3- [cytosol] + S-glutathionyl-ethacrynic acid [cytosol] + ursodeoxycholate [extracellular] <-> HCO3- [extracellular] + S-glutathionyl-ethacrynic acid [extracellular] + ursodeoxycholate [cytosol] | several | - | Slco1a5 | -
HMR_6081 | HCO3- [cytosol] + S-glutathionyl-2-4-dinitrobenzene [cytosol] + tauroursodeoxycholate [extracellular] <-> HCO3- [extracellular] + S-glutathionyl-2-4-dinitrobenzene [extracellular] + tauroursodeoxycholate [cytosol] | several | - | Slco1a5 | -
HMR_6082 | HCO3- [cytosol] + S-glutathionyl-ethacrynic acid [cytosol] + tauroursodeoxycholate [extracellular] <-> HCO3- [extracellular] + S-glutathionyl-ethacrynic acid [extracellular] + tauroursodeoxycholate [cytosol] | several | - | Slco1a5 | -
HMR_6084 | glycoursodeoxycholate [extracellular] + HCO3- [cytosol] + S-glutathionyl-2-4-dinitrobenzene [cytosol] <-> glycoursodeoxycholate [cytosol] + HCO3- [extracellular] + S-glutathionyl-2-4-dinitrobenzene [extracellular] | several | - | Slco1a5 | -
HMR_6085 | glycoursodeoxycholate [extracellular] + HCO3- [cytosol] + S-glutathionyl-ethacrynic acid [cytosol] <-> glycoursodeoxycholate [cytosol] + HCO3- [extracellular] + S-glutathionyl-ethacrynic acid [extracellular] | several | - | Slco1a5 | -
HMR_6087 | HCO3- [cytosol] + S-glutathionyl-2-4-dinitrobenzene [cytosol] + sulfoglycolithocholate [extracellular] <-> HCO3- [extracellular] + S-glutathionyl-2-4-dinitrobenzene [extracellular] + sulfoglycolithocholate [cytosol] | several | - | Slco1a5 | -
HMR_6088 | HCO3- [cytosol] + S-glutathionyl-ethacrynic acid [cytosol] + sulfoglycolithocholate [extracellular] <-> HCO3- [extracellular] + S-glutathionyl-ethacrynic acid [extracellular] + sulfoglycolithocholate [cytosol] | several | - | Slco1a5 | -
HMR_6090 | HCO3- [cytosol] + S-glutathionyl-2-4-dinitrobenzene [cytosol] + sulfotaurolithocholate [extracellular] <-> HCO3- [extracellular] + S-glutathionyl-2-4-dinitrobenzene [extracellular] + sulfotaurolithocholate [cytosol] | several | - | Slco1a5 | -
HMR_6091 | HCO3- [cytosol] + S-glutathionyl-ethacrynic acid [cytosol] + sulfotaurolithocholate [extracellular] <-> HCO3- [extracellular] + S-glutathionyl-ethacrynic acid [extracellular] + sulfotaurolithocholate [cytosol] | several | - | Slco1a5 | -
HMR_6093 | HCO3- [cytosol] + S-glutathionyl-2-4-dinitrobenzene [cytosol] + sulfochenodeoxycholate [extracellular] <-> HCO3- [extracellular] + S-glutathionyl-2-4-dinitrobenzene [extracellular] + sulfochenodeoxycholate [cytosol] | several | - | Slco1a5 | -
HMR_6094 | HCO3- [cytosol] + S-glutathionyl-ethacrynic acid [cytosol] + sulfochenodeoxycholate [extracellular] <-> HCO3- [extracellular] + S-glutathionyl-ethacrynic acid [extracellular] + sulfochenodeoxycholate [cytosol] | several | - | Slco1a5 | -
HMR_6105 | GSH [cytosol] + HCO3- [cytosol] + thromboxane B2 [extracellular] <-> GSH [extracellular] + HCO3- [extracellular] + thromboxane B2 [cytosol] | several | - | Slco1b2 | -
HMR_6106 | GSH [cytosol] + HCO3- [cytosol] + leukotriene E4 [extracellular] <-> GSH [extracellular] + HCO3- [extracellular] + leukotriene E4 [cytosol] | several | - | Slco1b2 | -
HMR_6107 | bilirubin-monoglucuronoside [extracellular] + GSH [cytosol] + HCO3- [cytosol] <-> bilirubin-monoglucuronoside [cytosol] + GSH [extracellular] + HCO3- [extracellular] | several | - | Slco1b2 | -
HMR_6160 | bilirubin-monoglucuronoside [extracellular] + glutathionyl-leukotriene C4 [cytosol] + HCO3- [cytosol] <-> bilirubin-monoglucuronoside [cytosol] + glutathionyl-leukotriene C4 [extracellular] + HCO3- [extracellular] | several | - | Slco1b2 | -
HMR_6161 | bilirubin-monoglucuronoside [extracellular] + HCO3- [cytosol] + S-glutathionyl-2-4-dinitrobenzene [cytosol] <-> bilirubin-monoglucuronoside [cytosol] + HCO3- [extracellular] + S-glutathionyl-2-4-dinitrobenzene [extracellular] | several | - | Slco1b2 | -
HMR_6162 | bilirubin-monoglucuronoside [extracellular] + HCO3- [cytosol] + S-glutathionyl-ethacrynic acid [cytosol] <-> bilirubin-monoglucuronoside [cytosol] + HCO3- [extracellular] + S-glutathionyl-ethacrynic acid [extracellular] | several | - | Slco1b2 | -
HMR_6258 | bilirubin-monoglucuronoside [cytosol] <-> bilirubin-monoglucuronoside [extracellular] | several | - | - | -
HMR_8632 | bilirubin-monoglucuronoside [extracellular] + HCO3- [cytosol] -> bilirubin-monoglucuronoside [cytosol] + HCO3- [extracellular] | several | - | Slco1b2 | -
HMR_8633 | ATP [cytosol] + bilirubin-monoglucuronoside [cytosol] + H2O [cytosol] -> ADP [cytosol] + bilirubin-monoglucuronoside [extracellular] + Pi [cytosol] | several | - | Abcc1 | -
HMR_6111 | glutathionyl-leukotriene C4 [cytosol] + HCO3- [cytosol] + thyroxine [extracellular] <-> glutathionyl-leukotriene C4 [extracellular] + HCO3- [extracellular] + thyroxine [cytosol] | several | - | Slco1a5 | -
HMR_6114 | glutathionyl-leukotriene C4 [cytosol] + HCO3- [cytosol] + triiodothyronine [extracellular] <-> glutathionyl-leukotriene C4 [extracellular] + HCO3- [extracellular] + triiodothyronine [cytosol] | several | - | Slco1a5 | -
HMR_6117 | glutathionyl-leukotriene C4 [cytosol] + HCO3- [cytosol] + reverse triiodthyronine [extracellular] <-> glutathionyl-leukotriene C4 [extracellular] + HCO3- [extracellular] + reverse triiodthyronine [cytosol] | several | - | Slco1a5 | -
HMR_6120 | glutathionyl-leukotriene C4 [cytosol] + HCO3- [cytosol] + prostaglandin E2 [extracellular] <-> glutathionyl-leukotriene C4 [extracellular] + HCO3- [extracellular] + prostaglandin E2 [cytosol] | several | - | Slco1a5 | -
HMR_6123 | arachidonate [extracellular] + glutathionyl-leukotriene C4 [cytosol] + HCO3- [cytosol] <-> arachidonate [cytosol] + glutathionyl-leukotriene C4 [extracellular] + HCO3- [extracellular] | several | - | Slco1b2 | -
HMR_0411 | arachidonate [cytosol] + ATP [cytosol] + H2O [cytosol] -> ADP [cytosol] + arachidonate [extracellular] + Pi [cytosol] | several | - | Abca1 | -
HMR 0016 | 0.0001 (10Z)-heptadecenoic acid + 0.0023 (11Z,14Z)-eicosadienoic acid + 0.0003 (11Z,14Z,17Z)-eicosatrienoic acid + 0.0002 (13Z)-eicosenoic acid + 0.003 (13Z)-octadecenoic acid + 0.0001 (13Z,16Z)-docosadienoic acid + 0.0001 (4Z,7Z,10Z,13Z,16Z)-DPA + 0.0001 (6Z,9Z)-octadecadienoic acid + 0.0001 (6Z,9Z,12Z,15Z,18Z)-TPA + 0.0001 (6Z,9Z,12Z,15Z,18Z,21Z)-THA + 0.0001 (7Z)-octadecenoic acid + 0.0004 (7Z)-tetradecenoic acid + 0.0023 (9E)-tetradecenoic acid + 0.0001 (9Z,12Z,15Z,18Z)-TTA + 0.0001 (9Z,12Z,15Z,18Z,21Z)-TPA + 0.0001 10,13,16,19-docosatetraenoic acid + 0.0001 10,13,16-docosatriynoic acid + 0.0001 12,15,18,21-tetracosatetraenoic acid + 0.0001 13,16,19-docosatrienoic acid + 0.0045 7-palmitoleic acid + 0.0002 8,11-eicosadienoic acid + 0.001 9-eicosenoic acid + 0.0037 9-heptadecylenic acid + 0.0008 adrenic acid + 0.0051 arachidonate + 0.0002 behenic acid + 0.0001 cerotic acid + 0.0001 cis-cetoleic acid + 0.0002 cis-erucic acid + 0.0046 cis-gondoic acid + 0.0204 cis-vaccenic acid + 0.0012 DHA + 0.0021 dihomo-gamma-linolenate + 0.0009 DPA + 0.0009 eicosanoate + 0.0001 elaidate + 0.0009 EPA + 0.0005 gamma-linolenate + 0.0001 henicosanoic acid + 0.0061 lauric acid + 0.0001 lignocerate + 0.1573 linoleate + 0.0073 linolenate + 0.0001 margaric acid + 0.0001 mead acid + 0.035 myristic acid + 0.0001 nervonic acid + 0.0001 nonadecylic acid + 0.383 oleate + 0.0004 omega-3-arachidonic acid + 0.2478 palmitate + 0.0395 palmitolate + 0.0039 pentadecylic acid + 0.0001 physeteric acid + 0.0613 stearate + 0.0001 stearidonic acid + 0.0001 tricosanoic acid + 0.0001 tridecylic acid + 0.0001 ximenic acid -> NEFA blood pool out | extracellular | - | - | -
HMR_0408 | arachidonate [extracellular] -> arachidonate [cytosol] | several | - | Cd36 or Fabp1 or Fabp12 or Fabp2 or Fabp3 or Fabp4 or Fabp5 or Fabp6 or Fabp7 or Fabp9 or Slc27a1 or Slc27a3 or Slc27a4 or Slc27a6 | -
HMR_6124 | arachidonate [extracellular] + HCO3- [cytosol] + S-glutathionyl-2-4-dinitrobenzene [cytosol] <-> arachidonate [cytosol] + HCO3- [extracellular] + S-glutathionyl-2-4-dinitrobenzene [extracellular] | several | - | Slco1b2 | -
HMR_6125 | arachidonate [extracellular] + HCO3- [cytosol] + S-glutathionyl-ethacrynic acid [cytosol] <-> arachidonate [cytosol] + HCO3- [extracellular] + S-glutathionyl-ethacrynic acid [extracellular] | several | - | Slco1b2 | -
HMR_6218 | arachidonate [extracellular] + GSH [cytosol] + HCO3- [cytosol] <-> arachidonate [cytosol] + GSH [extracellular] + HCO3- [extracellular] | several | - | Slco2a1 | -
HMR_6214 | GSH [cytosol] + HCO3- [cytosol] + noradrenaline [extracellular] <-> GSH [extracellular] + HCO3- [extracellular] + noradrenaline [cytosol] | several | - | Slco1a5 | -
HMR_6215 | GSH [cytosol] + HCO3- [cytosol] + serotonin [extracellular] <-> GSH [extracellular] + HCO3- [extracellular] + serotonin [cytosol] | several | - | Slco1a5 | -
HMR_6219 | GSH [cytosol] + HCO3- [cytosol] + LTD4 [extracellular] <-> GSH [extracellular] + HCO3- [extracellular] + LTD4 [cytosol] | several | - | Slco2a1 | -
HMR_6220 | 20-hydroxy-arachidonate [cytosol] + GSH [extracellular] + HCO3- [extracellular] <-> 20-hydroxy-arachidonate [extracellular] + GSH [cytosol] + HCO3- [cytosol] | several | - | Slco2a1 | -
HMR_6142 | 20-hydroxy-arachidonate [cytosol] + glutathionyl-leukotriene C4 [extracellular] + HCO3- [extracellular] <-> 20-hydroxy-arachidonate [extracellular] + glutathionyl-leukotriene C4 [cytosol] + HCO3- [cytosol] | several | - | Slco1b2 | -
HMR_6143 | 20-hydroxy-arachidonate [cytosol] + HCO3- [extracellular] + S-glutathionyl-2-4-dinitrobenzene [extracellular] <-> 20-hydroxy-arachidonate [extracellular] + HCO3- [cytosol] + S-glutathionyl-2-4-dinitrobenzene [cytosol] | several | - | Slco1b2 | -
HMR_6144 | 20-hydroxy-arachidonate [cytosol] + HCO3- [extracellular] + S-glutathionyl-ethacrynic acid [extracellular] <-> 20-hydroxy-arachidonate [extracellular] + HCO3- [cytosol] + S-glutathionyl-ethacrynic acid [cytosol] | several | - | Slco1b2 | -
HMR_6252 | 20-hydroxy-arachidonate [cytosol] <-> 20-hydroxy-arachidonate [extracellular] | several | - | - | -
HMR_1914 | HCO3- [cytosol] + sulfate [extracellular] -> HCO3- [extracellular] + sulfate [cytosol] | several | - | Slc26a1 | -
HMR_6112 | HCO3- [cytosol] + S-glutathionyl-2-4-dinitrobenzene [cytosol] + thyroxine [extracellular] <-> HCO3- [extracellular] + S-glutathionyl-2-4-dinitrobenzene [extracellular] + thyroxine [cytosol] | several | - | Slco1a5 | -
HMR_6113 | HCO3- [cytosol] + S-glutathionyl-ethacrynic acid [cytosol] + thyroxine [extracellular] <-> HCO3- [extracellular] + S-glutathionyl-ethacrynic acid [extracellular] + thyroxine [cytosol] | several | - | Slco1a5 | -
HMR_6115 | HCO3- [cytosol] + S-glutathionyl-2-4-dinitrobenzene [cytosol] + triiodothyronine [extracellular] <-> HCO3- [extracellular] + S-glutathionyl-2-4-dinitrobenzene [extracellular] + triiodothyronine [cytosol] | several | - | Slco1a5 | -
HMR_6116 | HCO3- [cytosol] + S-glutathionyl-ethacrynic acid [cytosol] + triiodothyronine [extracellular] <-> HCO3- [extracellular] + S-glutathionyl-ethacrynic acid [extracellular] + triiodothyronine [cytosol] | several | - | Slco1a5 | -
HMR_6118 | HCO3- [cytosol] + reverse triiodthyronine [extracellular] + S-glutathionyl-2-4-dinitrobenzene [cytosol] <-> HCO3- [extracellular] + reverse triiodthyronine [cytosol] + S-glutathionyl-2-4-dinitrobenzene [extracellular] | several | - | Slco1a5 | -
HMR_6119 | HCO3- [cytosol] + reverse triiodthyronine [extracellular] + S-glutathionyl-ethacrynic acid [cytosol] <-> HCO3- [extracellular] + reverse triiodthyronine [cytosol] + S-glutathionyl-ethacrynic acid [extracellular] | several | - | Slco1a5 | -
HMR_6121 | HCO3- [cytosol] + prostaglandin E2 [extracellular] + S-glutathionyl-2-4-dinitrobenzene [cytosol] <-> HCO3- [extracellular] + prostaglandin E2 [cytosol] + S-glutathionyl-2-4-dinitrobenzene [extracellular] | several | - | Slco1a5 | -
HMR_6122 | HCO3- [cytosol] + prostaglandin E2 [extracellular] + S-glutathionyl-ethacrynic acid [cytosol] <-> HCO3- [extracellular] + prostaglandin E2 [cytosol] + S-glutathionyl-ethacrynic acid [extracellular] | several | - | Slco1a5 | -
HMR_6126 | glutathionyl-leukotriene C4 [cytosol] + HCO3- [cytosol] + leukotriene C4 [extracellular] <-> glutathionyl-leukotriene C4 [extracellular] + HCO3- [extracellular] + leukotriene C4 [cytosol] | several | - | Slco1b2 | -
HMR_6130 | estrone 3-sulfate [extracellular] + glutathionyl-leukotriene C4 [cytosol] + HCO3- [cytosol] <-> estrone 3-sulfate [cytosol] + glutathionyl-leukotriene C4 [extracellular] + HCO3- [extracellular] | several | - | Slco1b2 | -
HMR_6131 | estrone 3-sulfate [extracellular] + HCO3- [cytosol] + S-glutathionyl-2-4-dinitrobenzene [cytosol] <-> estrone 3-sulfate [cytosol] + HCO3- [extracellular] + S-glutathionyl-2-4-dinitrobenzene [extracellular] | several | - | Slco1b2 | -
HMR_6132 | estrone 3-sulfate [extracellular] + HCO3- [cytosol] + S-glutathionyl-ethacrynic acid [cytosol] <-> estrone 3-sulfate [cytosol] + HCO3- [extracellular] + S-glutathionyl-ethacrynic acid [extracellular] | several | - | Slco1b2 | -
HMR_6127 | HCO3- [cytosol] + leukotriene C4 [extracellular] + S-glutathionyl-2-4-dinitrobenzene [cytosol] <-> HCO3- [extracellular] + leukotriene C4 [cytosol] + S-glutathionyl-2-4-dinitrobenzene [extracellular] | several | - | Slco1b2 | -
HMR_6128 | HCO3- [cytosol] + leukotriene C4 [extracellular] + S-glutathionyl-ethacrynic acid [cytosol] <-> HCO3- [extracellular] + leukotriene C4 [cytosol] + S-glutathionyl-ethacrynic acid [extracellular] | several | - | Slco1b2 | -
HMR_6133 | dehydroepiandrosterone sulfate [extracellular] + glutathionyl-leukotriene C4 [cytosol] + HCO3- [cytosol] <-> dehydroepiandrosterone sulfate [cytosol] + glutathionyl-leukotriene C4 [extracellular] + HCO3- [extracellular] | several | - | Slco1b2 | -
HMR_6134 | dehydroepiandrosterone sulfate [extracellular] + HCO3- [cytosol] + S-glutathionyl-2-4-dinitrobenzene [cytosol] <-> dehydroepiandrosterone sulfate [cytosol] + HCO3- [extracellular] + S-glutathionyl-2-4-dinitrobenzene [extracellular] | several | - | Slco1b2 | -
HMR_6135 | dehydroepiandrosterone sulfate [extracellular] + HCO3- [cytosol] + S-glutathionyl-ethacrynic acid [cytosol] <-> dehydroepiandrosterone sulfate [cytosol] + HCO3- [extracellular] + S-glutathionyl-ethacrynic acid [extracellular] | several | - | Slco1b2 | -
HMR_7951 | dehydroepiandrosterone sulfate [cytosol] <-> dehydroepiandrosterone sulfate [endoplasmic reticulum] | several | - | - | -
HMR_6139 | glutathionyl-leukotriene C4 [cytosol] + HCO3- [cytosol] + LTD4 [extracellular] <-> glutathionyl-leukotriene C4 [extracellular] + HCO3- [extracellular] + LTD4 [cytosol] | several | - | Slco1b2 | -
HMR_6145 | glutathionyl-leukotriene C4 [cytosol] + HCO3- [cytosol] + thromboxane B2 [extracellular] <-> glutathionyl-leukotriene C4 [extracellular] + HCO3- [extracellular] + thromboxane B2 [cytosol] | several | - | Slco1b2 | -
HMR_6148 | glutathionyl-leukotriene C4 [cytosol] + HCO3- [cytosol] + leukotriene A4 [extracellular] <-> glutathionyl-leukotriene C4 [extracellular] + HCO3- [extracellular] + leukotriene A4 [cytosol] | several | - | Slco1b2 | -
HMR_6151 | glutathionyl-leukotriene C4 [cytosol] + HCO3- [cytosol] + leukotriene B4 [extracellular] <-> glutathionyl-leukotriene C4 [extracellular] + HCO3- [extracellular] + leukotriene B4 [cytosol] | several | - | Slco1b2 | -
HMR_6154 | glutathionyl-leukotriene C4 [cytosol] + HCO3- [cytosol] + leukotriene E4 [extracellular] <-> glutathionyl-leukotriene C4 [extracellular] + HCO3- [extracellular] + leukotriene E4 [cytosol] | several | - | Slco1b2 | -
HMR_6157 | glutathionyl-leukotriene C4 [cytosol] + HCO3- [cytosol] + leukotriene F4 [extracellular] <-> glutathionyl-leukotriene C4 [extracellular] + HCO3- [extracellular] + leukotriene F4 [cytosol] | several | - | Slco1b2 | -
HMR_6163 | glutathionyl-leukotriene C4 [cytosol] + HCO3- [cytosol] + prostaglandin A1 [extracellular] <-> glutathionyl-leukotriene C4 [extracellular] + HCO3- [extracellular] + prostaglandin A1 [cytosol] | several | - | Slco1b2 | -
HMR_6166 | glutathionyl-leukotriene C4 [cytosol] + HCO3- [cytosol] + prostaglandin A2 [extracellular] <-> glutathionyl-leukotriene C4 [extracellular] + HCO3- [extracellular] + prostaglandin A2 [cytosol] | several | - | Slco1b2 | -
HMR_6169 | glutathionyl-leukotriene C4 [cytosol] + HCO3- [cytosol] + prostaglandin B1 [extracellular] <-> glutathionyl-leukotriene C4 [extracellular] + HCO3- [extracellular] + prostaglandin B1 [cytosol] | several | - | Slco1b2 | -
HMR_6172 | glutathionyl-leukotriene C4 [cytosol] + HCO3- [cytosol] + prostaglandin B2 [extracellular] <-> glutathionyl-leukotriene C4 [extracellular] + HCO3- [extracellular] + prostaglandin B2 [cytosol] | several | - | Slco1b2 | -
HMR_6175 | glutathionyl-leukotriene C4 [cytosol] + HCO3- [cytosol] + prostaglandin C1 [extracellular] <-> glutathionyl-leukotriene C4 [extracellular] + HCO3- [extracellular] + prostaglandin C1 [cytosol] | several | - | Slco1b2 | -
HMR_6178 | glutathionyl-leukotriene C4 [cytosol] + HCO3- [cytosol] + prostaglandin C2 [extracellular] <-> glutathionyl-leukotriene C4 [extracellular] + HCO3- [extracellular] + prostaglandin C2 [cytosol] | several | - | Slco1b2 | -
HMR_6181 | glutathionyl-leukotriene C4 [cytosol] + HCO3- [cytosol] + prostaglandin D1 [extracellular] <-> glutathionyl-leukotriene C4 [extracellular] + HCO3- [extracellular] + prostaglandin D1 [cytosol] | several | - | Slco1b2 | -
HMR_6184 | glutathionyl-leukotriene C4 [cytosol] + HCO3- [cytosol] + prostaglandin D2 [extracellular] <-> glutathionyl-leukotriene C4 [extracellular] + HCO3- [extracellular] + prostaglandin D2 [cytosol] | several | - | Slco1b2 | -
HMR_6187 | glutathionyl-leukotriene C4 [cytosol] + HCO3- [cytosol] + prostaglandin D3 [extracellular] <-> glutathionyl-leukotriene C4 [extracellular] + HCO3- [extracellular] + prostaglandin D3 [cytosol] | several | - | Slco1b2 | -
HMR_6190 | glutathionyl-leukotriene C4 [cytosol] + HCO3- [cytosol] + prostaglandin E1 [extracellular] <-> glutathionyl-leukotriene C4 [extracellular] + HCO3- [extracellular] + prostaglandin E1 [cytosol] | several | - | Slco1b2 | -
HMR_6193 | glutathionyl-leukotriene C4 [cytosol] + HCO3- [cytosol] + prostaglandin E3 [extracellular] <-> glutathionyl-leukotriene C4 [extracellular] + HCO3- [extracellular] + prostaglandin E3 [cytosol] | several | - | Slco1b2 | -
HMR_6196 | glutathionyl-leukotriene C4 [cytosol] + HCO3- [cytosol] + prostaglandin F1alpha [extracellular] <-> glutathionyl-leukotriene C4 [extracellular] + HCO3- [extracellular] + prostaglandin F1alpha [cytosol] | several | - | Slco1b2 | -
HMR_6199 | glutathionyl-leukotriene C4 [cytosol] + HCO3- [cytosol] + prostaglandin F2alpha [extracellular] <-> glutathionyl-leukotriene C4 [extracellular] + HCO3- [extracellular] + prostaglandin F2alpha [cytosol] | several | - | Slco1b2 | -
HMR_6202 | glutathionyl-leukotriene C4 [cytosol] + HCO3- [cytosol] + prostaglandin F2beta [extracellular] <-> glutathionyl-leukotriene C4 [extracellular] + HCO3- [extracellular] + prostaglandin F2beta [cytosol] | several | - | Slco1b2 | -
HMR_6205 | glutathionyl-leukotriene C4 [cytosol] + HCO3- [cytosol] + prostaglandin G2 [extracellular] <-> glutathionyl-leukotriene C4 [extracellular] + HCO3- [extracellular] + prostaglandin G2 [cytosol] | several | - | Slco1b2 | -
HMR_6208 | glutathionyl-leukotriene C4 [cytosol] + HCO3- [cytosol] + prostaglandin H2 [extracellular] <-> glutathionyl-leukotriene C4 [extracellular] + HCO3- [extracellular] + prostaglandin H2 [cytosol] | several | - | Slco1b2 | -
HMR_6211 | glutathionyl-leukotriene C4 [cytosol] + HCO3- [cytosol] + prostaglandin I2 [extracellular] <-> glutathionyl-leukotriene C4 [extracellular] + HCO3- [extracellular] + prostaglandin I2 [cytosol] | several | - | Slco1b2 | -
HMR_6140 | HCO3- [cytosol] + LTD4 [extracellular] + S-glutathionyl-2-4-dinitrobenzene [cytosol] <-> HCO3- [extracellular] + LTD4 [cytosol] + S-glutathionyl-2-4-dinitrobenzene [extracellular] | several | - | Slco1b2 | -
HMR_6141 | HCO3- [cytosol] + LTD4 [extracellular] + S-glutathionyl-ethacrynic acid [cytosol] <-> HCO3- [extracellular] + LTD4 [cytosol] + S-glutathionyl-ethacrynic acid [extracellular] | several | - | Slco1b2 | -
HMR_6146 | HCO3- [cytosol] + S-glutathionyl-2-4-dinitrobenzene [cytosol] + thromboxane B2 [extracellular] <-> HCO3- [extracellular] + S-glutathionyl-2-4-dinitrobenzene [extracellular] + thromboxane B2 [cytosol] | several | - | Slco1b2 | -
HMR_6147 | HCO3- [cytosol] + S-glutathionyl-ethacrynic acid [cytosol] + thromboxane B2 [extracellular] <-> HCO3- [extracellular] + S-glutathionyl-ethacrynic acid [extracellular] + thromboxane B2 [cytosol] | several | - | Slco1b2 | -
HMR_6149 | HCO3- [cytosol] + leukotriene A4 [extracellular] + S-glutathionyl-2-4-dinitrobenzene [cytosol] <-> HCO3- [extracellular] + leukotriene A4 [cytosol] + S-glutathionyl-2-4-dinitrobenzene [extracellular] | several | - | Slco1b2 | -
HMR_6150 | HCO3- [cytosol] + leukotriene A4 [extracellular] + S-glutathionyl-ethacrynic acid [cytosol] <-> HCO3- [extracellular] + leukotriene A4 [cytosol] + S-glutathionyl-ethacrynic acid [extracellular] | several | - | Slco1b2 | -
HMR_6152 | HCO3- [cytosol] + leukotriene B4 [extracellular] + S-glutathionyl-2-4-dinitrobenzene [cytosol] <-> HCO3- [extracellular] + leukotriene B4 [cytosol] + S-glutathionyl-2-4-dinitrobenzene [extracellular] | several | - | Slco1b2 | -
HMR_6153 | HCO3- [cytosol] + leukotriene B4 [extracellular] + S-glutathionyl-ethacrynic acid [cytosol] <-> HCO3- [extracellular] + leukotriene B4 [cytosol] + S-glutathionyl-ethacrynic acid [extracellular] | several | - | Slco1b2 | -
HMR_6155 | HCO3- [cytosol] + leukotriene E4 [extracellular] + S-glutathionyl-2-4-dinitrobenzene [cytosol] <-> HCO3- [extracellular] + leukotriene E4 [cytosol] + S-glutathionyl-2-4-dinitrobenzene [extracellular] | several | - | Slco1b2 | -
HMR_6156 | HCO3- [cytosol] + leukotriene E4 [extracellular] + S-glutathionyl-ethacrynic acid [cytosol] <-> HCO3- [extracellular] + leukotriene E4 [cytosol] + S-glutathionyl-ethacrynic acid [extracellular] | several | - | Slco1b2 | -
HMR_6158 | HCO3- [cytosol] + leukotriene F4 [extracellular] + S-glutathionyl-2-4-dinitrobenzene [cytosol] <-> HCO3- [extracellular] + leukotriene F4 [cytosol] + S-glutathionyl-2-4-dinitrobenzene [extracellular] | several | - | Slco1b2 | -
HMR_6159 | HCO3- [cytosol] + leukotriene F4 [extracellular] + S-glutathionyl-ethacrynic acid [cytosol] <-> HCO3- [extracellular] + leukotriene F4 [cytosol] + S-glutathionyl-ethacrynic acid [extracellular] | several | - | Slco1b2 | -
HMR_6164 | HCO3- [cytosol] + prostaglandin A1 [extracellular] + S-glutathionyl-2-4-dinitrobenzene [cytosol] <-> HCO3- [extracellular] + prostaglandin A1 [cytosol] + S-glutathionyl-2-4-dinitrobenzene [extracellular] | several | - | Slco1b2 | -
HMR_6165 | HCO3- [cytosol] + prostaglandin A1 [extracellular] + S-glutathionyl-ethacrynic acid [cytosol] <-> HCO3- [extracellular] + prostaglandin A1 [cytosol] + S-glutathionyl-ethacrynic acid [extracellular] | several | - | Slco1b2 | -